Cellular respiration > tricarboxylic acid cycle > 2-oxoglutarate dehydrogenase complex > component E2
Brassica napus, MapMan bin assignment (PLAZA 5.0)

Identifier: 2.3.4.2
Parent bin: Cellular respiration > tricarboxylic acid cycle > 2-oxoglutarate dehydrogenase complex

Genes assigned to this bin (8):
A02p09910, A10p12360, A03p14280, C03p16670, C08p14980, C02p16470, C09p45930, A08p33200
